Pathway: Folate transport and metabolism - Streptomyces ficellus
KEGG pathway sfic04981
Organism: Streptomyces ficellus (Prokaryotes > Bacteria > Actinomycetota > Streptomyces)
Derived from the reference map by orthology, which does not show that the pathway is active here.
Class: Organismal Systems > Digestive system

## Genes
- EIZ62_19390: 5-formyltetrahydrofolate cyclo-ligase [K01934; EC 6.3.3.2]
- EIZ62_09155: serine hydroxymethyltransferase [K00600; EC 2.1.2.1]
- EIZ62_09805: serine hydroxymethyltransferase [K00600; EC 2.1.2.1]
- EIZ62_12345: serine hydroxymethyltransferase [K00600; EC 2.1.2.1]
- EIZ62_04860: homocysteine S-methyltransferase [K00547; EC 2.1.1.10]
- metH (EIZ62_03975): methionine synthase [K00548; EC 2.1.1.13]
- metH (EIZ62_26960): methionine synthase [K00548; EC 2.1.1.13]
